A KEGG organism pathway
Organism: Luteimonas fraxinea (Prokaryotes > Bacteria > other Gammaproteobacteria > Luteimonas)
Derived from the reference map by orthology, which does not show that the pathway is active here.

[Reactions]
L-Alanine <=> D-Alanine (R00401, EC 5.1.1.1). Catalysed by alanine racemase: alr (LU699_16090).
D-Alanine => D-Alanyl-D-alanine. ATP + 2 D-Alanine <=> ADP + Orthophosphate + D-Alanyl-D-alanine (R01150, EC 6.3.2.4). Catalysed by D-alanine-D-alanine ligase: LU699_04725.
D-Glutamine => D-Glutamate. D-Glutamine + H2O <=> D-Glutamate + Ammonia (R01579, EC 3.5.1.2). Catalysed by glutaminase: LU699_00480.
D-Glutamate => N-Acetyl-D-glutamate. D-Glutamate + Acetyl-CoA <=> N-Acetyl-D-glutamate + CoA (R13096, EC 2.3.1.-). Catalysed by D-glutamate N-acetyltransferase: LU699_09335.
N-Acetyl-D-glutamate <=> N-Acetyl-L-glutamate (R13097, EC 5.1.1.25). Catalysed by L-Ala-D/L-Glu epimerase / N-acetyl-D-glutamate racemase: LU699_09315, LU699_15280.
D-Phenylalanine => Phenylpyruvate. D-Phenylalanine + H2O + Quinone <=> Phenylpyruvate + Ammonia + Hydroquinone (R01374, EC 1.4.5.1). Catalysed by D-amino-acid dehydrogenase: LU699_14120.
LL-2,6-Diaminoheptanedioate <=> meso-2,6-Diaminoheptanedioate (R02735, EC 5.1.1.7). Catalysed by diaminopimelate epimerase: dapF (LU699_06060).
meso-2,6-Diaminoheptanedioate => L-Lysine. meso-2,6-Diaminoheptanedioate <=> L-Lysine + CO2 (R00451, EC 4.1.1.20). Catalysed by bifunctional diaminopimelate decarboxylase / aspartate kinase: LU699_02680.

This pathway is D-Amino acid metabolism - Luteimonas fraxinea.
KEGG pathway lfx00470
Class: Metabolism > Metabolism of other amino acids
